Organism: Ditibartonella apis. Proteins placed by automatic annotation (unreviewed entries).

Sub-pathway: pyridoxine 5'-phosphate from D-erythrose 4-phosphate
Step 4 of 5: 4-hydroxythreonine-4-phosphate dehydrogenase (EC 1.1.1.262). Genes: pdxA (PEB0149_005440, A0A1R0F882)
  4-(phosphooxy)-L-threonine + NAD(+) = 3-amino-2-oxopropyl phosphate + CO2 + NADH [RHEA:32275]
Step 5 of 5: pyridoxine 5'-phosphate synthase (EC 2.6.99.2). Genes: pdxJ (PEB0149_010450, A0A1R0F9F3)
  3-amino-2-oxopropyl phosphate + 1-deoxy-D-xylulose 5-phosphate = pyridoxine 5'-phosphate + phosphate + 2 H2O + H(+) [RHEA:15265]

Pathway: pyridoxine 5'-phosphate biosynthesis (cofactor biosynthesis) in Ditibartonella apis.
